MapMan bin: Polyamine metabolism > spermidine biosynthesis > thermospermine synthase
Species: Oropetium thomaeum
Database: MapMan bin assignment (PLAZA 5.0)
Identifier: 8.2.4
Parent bin: Polyamine metabolism > spermidine biosynthesis

Genes assigned to this bin (1):
- Ot_Chr1_g19012
